Glyoxylate and dicarboxylate metabolism - Adhaeribacter radiodurans
KEGG pathway add00630
Organism: Adhaeribacter radiodurans (Prokaryotes > Bacteria > Bacteroidota > Adhaeribacter)
Projected from a reference pathway through KEGG orthologs, so not all of it need apply to this organism.
Class: Metabolism > Carbohydrate metabolism

Glyoxylate cycle (module M00012, partly present)
(1) Acetyl-CoA + Oxaloacetate <=> Citrate. Citrate + CoA <=> Acetyl-CoA + H2O + Oxaloacetate (R00351, EC 2.3.3.1). Catalysed by citrate synthase: HUW48_15550.
(2) Citrate <=> cis-Aconitate. Citrate <=> cis-Aconitate + H2O (R01325, EC 4.2.1.3). Catalysed by aconitate hydratase A / 2-methylisocitrate dehydratase: HUW48_18800.
(3) cis-Aconitate <=> Isocitrate. Isocitrate <=> cis-Aconitate + H2O (R01900, EC 4.2.1.3). Catalysed by aconitate hydratase A / 2-methylisocitrate dehydratase: HUW48_18800.
(4) Isocitrate => Glyoxylate. Reaction R00479. No gene is listed for this step.
(5) Acetyl-CoA + Glyoxylate => (S)-Malate. Reaction R00472 or R00473 then R10612. No gene is listed for this step.
(6) (S)-Malate <=> Oxaloacetate. (S)-Malate + NAD+ <=> Oxaloacetate + NADH + H+ (R00342, EC 1.1.1.37). Catalysed by malate dehydrogenase: mdh (HUW48_04805).

Propanoyl-CoA metabolism, propanoyl-CoA => succinyl-CoA (module M00741, partly present)
(1) Propanoyl-CoA => (S)-Methylmalonyl-CoA. ATP + Propanoyl-CoA + HCO3- <=> ADP + Orthophosphate + (S)-Methylmalonyl-CoA (R01859, EC 6.4.1.3). Catalysed by propionyl-CoA carboxylase beta subunit: HUW48_15025.
(2) (S)-Methylmalonyl-CoA => (R)-Methylmalonyl-CoA. (R)-Methylmalonyl-CoA <=> (S)-Methylmalonyl-CoA (R02765, EC 5.1.99.1). Catalysed by methylmalonyl-CoA/ethylmalonyl-CoA epimerase: mce (HUW48_07590).
(3) (R)-Methylmalonyl-CoA <=> Succinyl-CoA (R00833, EC 5.4.99.2). Catalysed by methylmalonyl-CoA mutase: HUW48_12905, scpA (HUW48_12910).

Further reactions
  Acetyl-CoA => Acetoacetyl-CoA. 2 Acetyl-CoA <=> CoA + Acetoacetyl-CoA (R00238, EC 2.3.1.9). Catalysed by acetyl-CoA C-acetyltransferase: HUW48_08625.
  (2S)-Ethylmalonyl-CoA <=> (2R)-Ethylmalonyl-CoA (R09979, EC 5.1.99.1). Catalysed by methylmalonyl-CoA/ethylmalonyl-CoA epimerase: mce.
  2-Phosphoglycolate => Glycolate. 2-Phosphoglycolate + H2O <=> Glycolate + Orthophosphate (R01334, EC 3.1.3.18). Catalysed by phosphoglycolate phosphatase: HUW48_07550, HUW48_13340, HUW48_26565.
  Hydrogen peroxide => Oxygen. 2 Hydrogen peroxide <=> Oxygen + 2 H2O (R00009, EC 1.11.1.6). Catalysed by catalase: HUW48_24665.
  Glycine => L-Serine. 5,10-Methylenetetrahydrofolate + Glycine + H2O <=> Tetrahydrofolate + L-Serine (R00945, EC 2.1.2.1). Catalysed by glycine hydroxymethyltransferase: HUW48_24310.
  Glycine => Ammonia. Glycine + Tetrahydrofolate + NAD+ <=> 5,10-Methylenetetrahydrofolate + Ammonia + CO2 + NADH + H+ (R01221, EC 1.4.1.27). Catalysed by glycine cleavage system P protein (glycine dehydrogenase): gcvP (HUW48_14880); dihydrolipoyl dehydrogenase: lpdA (HUW48_18965), lpdA (HUW48_22900); glycine cleavage system T protein (aminomethyltransferase): gcvT (HUW48_07655); glycine cleavage system H protein: gcvH (HUW48_20055).
  L-Glutamate => L-Glutamine. ATP + L-Glutamate + Ammonia <=> ADP + Orthophosphate + L-Glutamine (R00253, EC 6.3.1.2). Catalysed by glutamine synthetase: HUW48_09745.
  Hydroxypyruvate <=> 2-Hydroxy-3-oxopropanoate (R01394, EC 5.3.1.22). Catalysed by hydroxypyruvate isomerase: HUW48_01470, HUW48_17020, HUW48_26010.
  D-Glycerate => 2-Phospho-D-glycerate. D-Glycerate + ATP <=> 2-Phospho-D-glycerate + ADP (R08572, EC 2.7.1.165). Catalysed by glycerate 2-kinase: HUW48_15485.
  Acetate => Acetyl-CoA. ATP + Acetate + CoA <=> AMP + Diphosphate + Acetyl-CoA (R00235, EC 6.2.1.1). Catalysed by acetyl-CoA synthetase: acs (HUW48_08575).
  4-Hydroxy-2-oxoglutarate <=> Pyruvate + Glyoxylate (R00470, EC 4.1.3.42). Catalysed by 2-dehydro-3-deoxyphosphogluconate aldolase / (4S)-4-hydroxy-2-oxoglutarate aldolase: HUW48_16215, HUW48_26185.
  N-Formylderivatives => Formate. 10-Formyltetrahydrofolate + H2O <=> Formate + Tetrahydrofolate (R00944, EC 3.5.1.10). Catalysed by formyltetrahydrofolate deformylase: purU (HUW48_20710).

Modules complete in this genome
  Glycine cleavage system (M00621)
